Organism: Chryseomicrobium excrementi. Proteins placed by automatic annotation (unreviewed entries).

Sub-pathway: menaquinol from 1,4-dihydroxy-2-naphthoate
Step 1 of 2: 1,4-dihydroxy-2-naphthoate polyprenyltransferase (EC 2.5.1.74). Genes: menA (CQS04_05925, A0A2M9EZQ5)
  an all-trans-polyprenyl diphosphate + 1,4-dihydroxy-2-naphthoate + H(+) = a 2-demethylmenaquinol + CO2 + diphosphate [RHEA:26478]
Step 2 of 2: demethylmenaquinone methyltransferase (EC 2.1.1.163). Genes: menG (CQS04_02530, A0A2M9F2T2)
  a 2-demethylmenaquinol + S-adenosyl-L-methionine = a menaquinol + S-adenosyl-L-homocysteine + H(+) [RHEA:42640]

Not placed at a step:
Member: o-succinylbenzoate synthase (EC 4.2.1.113). Genes: menC (CQS04_07965, A0A2M9F0U8)
  (1R,6R)-6-hydroxy-2-succinyl-cyclohexa-2,4-diene-1-carboxylate = 2-succinylbenzoate + H2O [RHEA:10196]
Member: o-succinylbenzoate--CoA ligase (EC 6.2.1.26). Genes: menE (CQS04_00100, A0A2M9F1I0)
  2-succinylbenzoate + ATP + CoA = 2-succinylbenzoyl-CoA + AMP + diphosphate [RHEA:17009]
Member: 2-succinyl-5-enolpyruvyl-6-hydroxy-3-cyclohexene-1-carboxylic-acid synthase (EC 2.2.1.9). Genes: menD (CQS04_00085, A0A2M9F1H8)
  isochorismate + 2-oxoglutarate + H(+) = 5-enolpyruvoyl-6-hydroxy-2-succinyl-cyclohex-3-ene-1-carboxylate + CO2 [RHEA:25593]
Member: 2-succinyl-6-hydroxy-2,4-cyclohexadiene-1-carboxylate synthase (EC 4.2.99.20). Genes: menH (CQS04_00090, A0A2M9F1H6)
  5-enolpyruvoyl-6-hydroxy-2-succinyl-cyclohex-3-ene-1-carboxylate = (1R,6R)-6-hydroxy-2-succinyl-cyclohexa-2,4-diene-1-carboxylate + pyruvate [RHEA:25597]
Member: 1,4-dihydroxy-2-naphthoyl-CoA synthase (EC 4.1.3.36). Genes: menB (CQS04_00095, A0A2M9F1I2)
  2-succinylbenzoyl-CoA + H(+) = 1,4-dihydroxy-2-naphthoyl-CoA + H2O [RHEA:26562]

Pathway: menaquinone biosynthesis (quinol/quinone metabolism) in Chryseomicrobium excrementi.
